Organism: Catalinimonas alkaloidigena. Proteins placed by automatic annotation (unreviewed entries).

Member: beta-ketoacyl-[acyl-carrier-protein] synthase III (EC 2.3.1.180). Genes: fabH (SAMN05421823_10164, A0A1G8WF13), fabH (SAMN05421823_10340, A0A1G9D912), fabH (SAMN05421823_105246, A0A1G9J9S1)
  malonyl-[ACP] + acetyl-CoA + H(+) = 3-oxobutanoyl-[ACP] + CO2 + CoA [RHEA:12080]
Member: 3-oxoacyl-[acyl-carrier-protein] reductase (EC 1.1.1.100). Genes: SAMN05421823_10137 (A0A1G8WCQ5)
  a (3R)-hydroxyacyl-[ACP] + NADP(+) = a 3-oxoacyl-[ACP] + NADPH + H(+) [RHEA:17397]
Member: beta-ketoacyl-[acyl-carrier-protein] synthase I (EC 2.3.1.41); beta-ketoacyl-[acyl-carrier-protein] synthase II (EC 2.3.1.179). Genes: SAMN05421823_10157 (A0A1G8WEJ5), SAMN05421823_101570 (A0A1G8Y4Y9)
  a fatty acyl-[ACP] + malonyl-[ACP] + H(+) = a 3-oxoacyl-[ACP] + holo-[ACP] + CO2 [RHEA:22836]
  (9Z)-hexadecenoyl-[ACP] + malonyl-[ACP] + H(+) = 3-oxo-(11Z)-octadecenoyl-[ACP] + holo-[ACP] + CO2 [RHEA:55040]
Other members. Genes: acpP (SAMN05421823_10156, A0A1G8WEJ6), SAMN05421823_10162 (A0A1G8WFF7)

Pathway: fatty acid biosynthesis (lipid metabolism) in Catalinimonas alkaloidigena.
